Protein homeostasis > ubiquitin-proteasome system > ubiquitin-fold protein conjugation > SUMO conjugation (sumoylation) > SUMO chain-forming-ligase E4 enzyme (PIAL)
Vanilla planifolia, MapMan bin assignment (PLAZA 5.0)

Identifier: 19.2.2.2.5
Parent bin: Protein homeostasis > ubiquitin-proteasome system > ubiquitin-fold protein conjugation > SUMO conjugation (sumoylation)

Genes assigned to this bin (3):
- HPP92_000528
- HPP92_002884
- HPP92_002895
